Organism: Anaerobranca californiensis DSM 14826. Proteins placed by automatic annotation (unreviewed entries).

Member: purine-nucleoside phosphorylase (EC 2.4.2.1). Genes: SAMN02745227_00356 (A0A1M6L3H9), SAMN02745227_00357 (A0A1M6L3K2)
  a purine 2'-deoxy-D-ribonucleoside + phosphate = a purine nucleobase + 2-deoxy-alpha-D-ribose 1-phosphate [RHEA:36431]

Pathway: purine nucleoside salvage (purine metabolism) in Anaerobranca californiensis DSM 14826.
